Carbohydrate-active enzymes of one genome, by CAZy family (locus or protein name [GenBank protein]).
Glycoside Hydrolases (GH) in 34 proteins; GlycosylTransferases (GT) in 61 proteins; Carbohydrate Esterases (CE) in 8 proteins; Carbohydrate-Binding Modules (CBM) in 5 proteins

GH2 (1): WDS16_26015 [WXG68604.1]
GH3 (1): WDS16_24430 [WXG68306.1]
GH5 (1): WDS16_25650 [WXG68533.1]
GH13 (6): WDS16_16140 [WXG66805.1]; WDS16_07495 (TreY) [WXG70343.1]; WDS16_26190 (TreS) [WXG68638.1]; WDS16_05570 [WXG70003.1]; WDS16_04295 [WXG69778.1]; WDS16_23300 [WXG68106.1]
GH15 (2): WDS16_05980 [WXG71564.1]; WDS16_18850 (OtsB) [WXG67297.1]
GH16 (2): WDS16_26040 [WXG68609.1]; WDS16_24615 [WXG68340.1]
GH25 (1): WDS16_22460 [WXG71794.1]
GH43 (1): WDS16_02645 [WXG71530.1]
GH57 (1): WDS16_12235 [WXG71674.1]
GH63 (1): WDS16_22455 [WXG67951.1]
GH76 (1): WDS16_18510 [WXG67233.1]
GH77 (1): WDS16_05720 (MalQ) [WXG70029.1]
GH183 (3): WDS16_03010 [WXG69541.1]; WDS16_24515 [WXG68321.1]; WDS16_22270 [WXG67917.1]
GHnc (7): WDS16_00785 [WXG69140.1]; WDS16_15820 [WXG66748.1]; WDS16_12540 [WXG71232.1]; WDS16_11270 (fragment) [WXG71014.1]; WDS16_16600 [WXG66887.1]; WDS16_16100 [WXG66797.1]; WDS16_02055 [WXG69370.1]
GT1 (2): WDS16_11105 [WXG70984.1]; WDS16_13015 [WXG71315.1]
GT2 (23): WDS16_25665 [WXG68536.1]; WDS16_24545 [WXG68327.1]; WDS16_26025 [WXG68606.1]; WDS16_26020 [WXG68605.1]; WDS16_25535 [WXG68510.1]; WDS16_23735 [WXG68184.1]; WDS16_21220 [WXG67718.1]; WDS16_22905 [WXG68033.1]; WDS16_11390 [WXG71035.1]; WDS16_02215 [WXG69399.1]; WDS16_21180 [WXG67711.1]; WDS16_26035 [WXG68608.1]; WDS16_21195 [WXG67714.1]; WDS16_21355 [WXG67743.1]; WDS16_12920 [WXG71298.1]; WDS16_19185 [WXG67360.1]; WDS16_00135 [WXG69024.1]; WDS16_14185 (MftF) [WXG71701.1]; WDS16_14475 [WXG66507.1]; WDS16_02235 [WXG69403.1]; WDS16_07280 [WXG70304.1]; WDS16_02230 [WXG69402.1]; WDS16_21205 [WXG71783.1]
GT4 (15): WDS16_07190 [WXG70290.1]; WDS16_12240 [WXG71179.1]; WDS16_27840 [WXG68937.1]; WDS16_24320 [WXG68286.1]; WDS16_25525 (fragment) [WXG68508.1]; WDS16_15870 (GlgA) [WXG66757.1]; WDS16_02385 [WXG69429.1]; WDS16_17455 (MshA) [WXG67038.1]; WDS16_23640 [WXG71812.1]; WDS16_24390 [WXG71828.1]; WDS16_25530 [WXG68509.1]; WDS16_10400 [WXG70862.1]; WDS16_16940 [WXG66946.1]; WDS16_02240 [WXG69404.1]; WDS16_02285 [WXG71529.1]
GT9 (2): WDS16_02190 [WXG69394.1]; WDS16_02210 [WXG69398.1]
GT20 (1): WDS16_26340 [WXG68664.1]
GT28 (1): WDS16_07360 (MurG) [WXG70319.1]
GT35 (1): WDS16_04300 (GlgP) [WXG69779.1]
GT39 (1): WDS16_01830 [WXG69328.1]
GT51 (2): WDS16_22605 [WXG67976.1]; WDS16_19615 [WXG71763.1]
GT53 (3): WDS16_21270 [WXG67728.1]; WDS16_21265 [WXG67727.1]; WDS16_25075 [WXG68425.1]
GT81 (1): WDS16_15895 [WXG66762.1]
GT83 (1): WDS16_21190 [WXG67713.1]
GT85 (1): WDS16_21255 [WXG67725.1]
GT87 (2): WDS16_07230 (fragment) [WXG71583.1]; WDS16_20640 [WXG67616.1]
GT89 (1): WDS16_21340 (ZomB) [WXG71785.1]
GT119 (2): WDS16_07355 (FtsW) [WXG70318.1]; WDS16_22045 [WXG67875.1]
GTnc (2): WDS16_14500 [WXG66512.1]; WDS16_02245 [WXG71528.1]
CE1 (3): WDS16_21335 [WXG67740.1]; WDS16_21330 [WXG67739.1]; WDS16_21325 [WXG67738.1]
CE4 (1): WDS16_11695 (PuuE) [WXG71658.1]
CE5 (1): WDS16_05500 [WXG69990.1]
CE9 (1): WDS16_15100 [WXG66615.1]
CE14 (2): WDS16_16055 (MshB) [WXG66790.1]; WDS16_16350 (McA) [WXG66840.1]
CBM48+GH13 (5): WDS16_12280 (GlgX) [WXG71187.1]; WDS16_07500 (GlgX) [WXG70344.1]; WDS16_04290 (GlgB) [WXG69777.1]; WDS16_14515 (GlgX) [WXG66515.1]; WDS16_07490 (TreZ) [WXG71589.1]

Together, these records describe Rhodococcus sovatensis 18930.